A KEGG organism pathway
Organism: Selenomonas oralis ATCC 33150 (Prokaryotes > Bacteria > other Bacillota > Selenomonadales)
Derived from the reference map by orthology, which does not show that the pathway is active here.
Only part of this genome's gene assignments is listed here.

Reactions
  L-Tyrosine <=> 3-(4-Hydroxyphenyl)pyruvate. L-Tyrosine + 2-Oxoglutarate <=> 3-(4-Hydroxyphenyl)pyruvate + L-Glutamate (R00734, EC 2.6.1.9). Catalysed by histidinol-phosphate aminotransferase: hisC (ACRTGH_06205).

Name of this pathway: Novobiocin biosynthesis - Selenomonas oralis ATCC 33150
KEGG pathway sora00401
Class: Metabolism > Biosynthesis of other secondary metabolites
